MapMan bin: Vesicle trafficking > Golgi-ER retrograde trafficking > vesicle tethering > DSL1 tethering complex
Species: Saccharum spontaneum
Database: MapMan bin assignment (PLAZA 5.0)
Identifier: 22.2.3.2
Parent bin: Vesicle trafficking > Golgi-ER retrograde trafficking > vesicle tethering
Child terms with annotated genes: Vesicle trafficking > Golgi-ER retrograde trafficking > vesicle tethering > DSL1 tethering complex > component MAG2 (6); Vesicle trafficking > Golgi-ER retrograde trafficking > vesicle tethering > DSL1 tethering complex > component MIP1 (3); Vesicle trafficking > Golgi-ER retrograde trafficking > vesicle tethering > DSL1 tethering complex > component MIP2 (3); Vesicle trafficking > Golgi-ER retrograde trafficking > vesicle tethering > DSL1 tethering complex > component MIP3 (4)

Vesicle trafficking > Golgi-ER retrograde trafficking > vesicle tethering > DSL1 tethering complex > component MAG2 (6):
Sspon.04G0003440-2D, Sspon.02G0000660-1A, Sspon.02G0000660-2C, Sspon.04G0003440-1P, Sspon.02G0000660-3D, Sspon.04G0003440-1A

Vesicle trafficking > Golgi-ER retrograde trafficking > vesicle tethering > DSL1 tethering complex > component MIP1 (3):
- Sspon.04G0028150-2D
- Sspon.04G0028160-1B
- Sspon.04G0033880-1C

Vesicle trafficking > Golgi-ER retrograde trafficking > vesicle tethering > DSL1 tethering complex > component MIP2 (3):
Sspon.03G0032190-1B, Sspon.03G0032190-1P, Sspon.03G0032190-2C

Vesicle trafficking > Golgi-ER retrograde trafficking > vesicle tethering > DSL1 tethering complex > component MIP3 (4):
- Sspon.05G0023010-1B
- Sspon.05G0023010-2D
- Sspon.07G0001020-1A
- Sspon.07G0001020-2C
